Organism: Nocardia vermiculata. Proteins placed by automatic annotation (unreviewed entries).

Sub-pathway: FMN from riboflavin (ATP route)
Step 1 of 1: riboflavin kinase (EC 2.7.1.26); FAD synthase (EC 2.7.7.2). Genes: HGA08_24735 (A0A846Y840)
  riboflavin + ATP = FMN + ADP + H(+) [RHEA:14357]
  FMN + ATP + H(+) = FAD + diphosphate [RHEA:17237]

Pathway: FMN biosynthesis (cofactor biosynthesis) in Nocardia vermiculata.
